Histidine metabolism - Deinococcus metallilatus
KEGG pathway dmb00340
Organism: Deinococcus metallilatus (Prokaryotes > Bacteria > Deinococcota > Deinococcus)
Derived from the reference map by orthology, which does not show that the pathway is active here.
Class: Metabolism > Amino acid metabolism

Histidine biosynthesis, PRPP => histidine (module M00026, complete in this genome)
Step 1: 5-Phospho-alpha-D-ribose 1-diphosphate <=> 1-(5-Phospho-D-ribosyl)-ATP. 1-(5-Phospho-D-ribosyl)-ATP + Diphosphate <=> ATP + 5-Phospho-alpha-D-ribose 1-diphosphate (R01071, EC 2.4.2.17). Catalysed by ATP phosphoribosyltransferase: E5F05_15215.
Step 2: 1-(5-Phospho-D-ribosyl)-ATP => Phosphoribosyl-AMP. 1-(5-Phospho-D-ribosyl)-ATP + H2O <=> Phosphoribosyl-AMP + Diphosphate (R04035, EC 3.6.1.31). Catalysed by phosphoribosyl-AMP cyclohydrolase / phosphoribosyl-ATP pyrophosphohydrolase: E5F05_18060.
Step 3: Phosphoribosyl-AMP => 5-(5-Phospho-D-ribosylaminoformimino)-1-(5-phosphoribosyl)-imidazole-4-carboxamide. Phosphoribosyl-AMP + H2O <=> 5-(5-Phospho-D-ribosylaminoformimino)-1-(5-phosphoribosyl)-imidazole-4-carboxamide (R04037, EC 3.5.4.19). Catalysed by phosphoribosyl-AMP cyclohydrolase / phosphoribosyl-ATP pyrophosphohydrolase: E5F05_18060.
Step 4: 5-(5-Phospho-D-ribosylaminoformimino)-1-(5-phosphoribosyl)-imidazole-4-carboxamide <=> N-(5'-Phospho-D-1'-ribulosylformimino)-5-amino-1-(5''-phospho-D-ribosyl)-4-imidazolecarboxamide (R04640, EC 5.3.1.16). Catalysed by phosphoribosylformimino-5-aminoimidazole carboxamide ribotide isomerase: hisA (E5F05_19245).
Step 5: N-(5'-Phospho-D-1'-ribulosylformimino)-5-amino-1-(5''-phospho-D-ribosyl)-4-imidazolecarboxamide => D-erythro-1-(Imidazol-4-yl)glycerol 3-phosphate. N-(5'-Phospho-D-1'-ribulosylformimino)-5-amino-1-(5''-phospho-D-ribosyl)-4-imidazolecarboxamide + L-Glutamine <=> D-erythro-1-(Imidazol-4-yl)glycerol 3-phosphate + 1-(5'-Phosphoribosyl)-5-amino-4-imidazolecarboxamide + L-Glutamate (R04558, EC 4.3.2.10). Catalysed by imidazole glycerol-phosphate synthase subunit HisF: hisF (E5F05_18055); imidazole glycerol-phosphate synthase subunit HisH: hisH (E5F05_14470).
Step 6: D-erythro-1-(Imidazol-4-yl)glycerol 3-phosphate => 3-(Imidazol-4-yl)-2-oxopropyl phosphate. D-erythro-1-(Imidazol-4-yl)glycerol 3-phosphate <=> 3-(Imidazol-4-yl)-2-oxopropyl phosphate + H2O (R03457, EC 4.2.1.19). Catalysed by imidazoleglycerol-phosphate dehydratase: hisB (E5F05_14475).
Step 7: 3-(Imidazol-4-yl)-2-oxopropyl phosphate <=> L-Histidinol phosphate. L-Histidinol phosphate + 2-Oxoglutarate <=> 3-(Imidazol-4-yl)-2-oxopropyl phosphate + L-Glutamate (R03243, EC 2.6.1.9). Catalysed by histidinol-phosphate aminotransferase: E5F05_20395, E5F05_20750.
Step 8: L-Histidinol phosphate => L-Histidinol. L-Histidinol phosphate + H2O <=> L-Histidinol + Orthophosphate (R03013, EC 3.1.3.15). Catalysed by histidinol-phosphatase (PHP family): E5F05_09410.
Step 9: L-Histidinol => L-Histidinal. L-Histidinol + NAD+ <=> L-Histidinal + NADH + H+ (R03012, EC 1.1.1.23). Catalysed by histidinol dehydrogenase: hisD (E5F05_10485).
Step 10: L-Histidinal => L-Histidine. L-Histidinal + H2O + NAD+ <=> L-Histidine + NADH + H+ (R01163, EC 1.1.1.23). Catalysed by histidinol dehydrogenase: hisD.

Histidine degradation, histidine => N-formiminoglutamate => glutamate (module M00045, partly present)
Step 1: L-Histidine => Urocanate. L-Histidine <=> Urocanate + Ammonia (R01168, EC 4.3.1.3). Catalysed by histidine ammonia-lyase: hutH (E5F05_00045).
Step 2: Urocanate => 4-Imidazolone-5-propanoate. 4-Imidazolone-5-propanoate <=> Urocanate + H2O (R02914, EC 4.2.1.49). Catalysed by urocanate hydratase: hutU (E5F05_00030).
Step 3: 4-Imidazolone-5-propanoate => N-Formimino-L-glutamate. 4-Imidazolone-5-propanoate + H2O <=> N-Formimino-L-glutamate (R02288, EC 3.5.2.7). Catalysed by imidazolonepropionase: E5F05_00040.
Step 4: N-Formimino-L-glutamate => N-Formyl-L-glutamate. Reaction R02286. No gene is listed for this step.
Step 5: N-Formyl-L-glutamate => L-Glutamate. Reaction R00525. No gene is listed for this step.

Further reactions
- Imidazole-4-acetaldehyde => Imidazole-4-acetate. Imidazole-4-acetaldehyde + NAD+ + H2O <=> Imidazole-4-acetate + NADH + H+ (R04065, EC 1.2.1.3). Catalysed by aldehyde dehydrogenase (NAD+): E5F05_10850.
- N-Methylhistamine => Methylimidazole acetaldehyde. N-Methylhistamine + H2O + Oxygen <=> Methylimidazole acetaldehyde + Ammonia + Hydrogen peroxide (R04674, EC 1.4.3.4). Catalysed by monoamine oxidase: E5F05_19340.

Modules complete in this genome
- Histidine biosynthesis, PRPP => histidine (M00026)
